L-lysine biosynthesis via AAA pathway in Thielaviopsis punctulata

Class: Amino-acid biosynthesis. Proteins placed by automatic annotation (unreviewed entries).

Sub-pathway: L-alpha-aminoadipate from 2-oxoglutarate
Step 1 of 5: homocitrate synthase (EC 2.3.3.14). Genes: TD95_002762 (A0A0F4ZCW3)
  acetyl-CoA + 2-oxoglutarate + H2O = (2R)-homocitrate + CoA + H(+) [RHEA:12929]
Step 3 of 5: homoaconitate hydratase (EC 4.2.1.36). Genes: TD95_003352 (A0A0F4Z9B6)
  (2R,3S)-homoisocitrate = cis-homoaconitate + H2O [RHEA:15485]

Sub-pathway: L-lysine from L-alpha-aminoadipate (fungal route)
Step 1 of 3: L-aminoadipate-semialdehyde dehydrogenase (EC 1.2.1.31); L-2-aminoadipate reductase (EC 1.2.1.95). Genes: TD95_001715 (A0A0F4ZBE2)
  (S)-2-amino-6-oxohexanoate + NAD(+) + H2O = L-2-aminoadipate + NADH + 2 H(+) [RHEA:12308]
  (S)-2-amino-6-oxohexanoate + AMP + diphosphate + NADP(+) = L-2-aminoadipate + NADPH + ATP + H(+) [RHEA:46936]
  (S)-2-amino-6-oxohexanoate + NADP(+) + H2O = L-2-aminoadipate + NADPH + 2 H(+) [RHEA:12304]
Step 3 of 3: saccharopine dehydrogenase (NAD(+), L-lysine-forming) (EC 1.5.1.7). Genes: TD95_004165 (A0A0F4ZHN6)
  L-saccharopine + NAD(+) + H2O = L-lysine + 2-oxoglutarate + NADH + H(+) [RHEA:12440]
